Photosynthesis > photophosphorylation > chlororespiration > NADH dehydrogenase-like (NDH) complex > subcomplex B > component PnsB4/NDF6
Solanum lycopersicum, MapMan bin assignment (PLAZA 5.0)

Identifier: 1.1.8.1.3.4
Parent bin: Photosynthesis > photophosphorylation > chlororespiration > NADH dehydrogenase-like (NDH) complex > subcomplex B

Genes assigned to this bin (1):
- LOC101254767 (photosynthetic NDH subunit of subcomplex B 4, chloroplastic)
